Aminosugar metabolism in Streptococcus danieliae NM51 B2 22
Subsystem of AGORA2 Streptococcus danieliae NM51 B2 22, a genome-scale metabolic model of Streptococcus danieliae NM51 B2 22, version 2.01. It holds 13 reactions and 16 genes.

1. N-Acetylneuraminate lyase (ACNML), EC 4.1.3.3
   N-acetylneuraminate => N-acetyl-D-mannosamine + Pyruvate  (cytosol)
   Genes: Streptococcus_danieliae_NM51_B2_22.RAST.CDS.1856 or Streptococcus_danieliae_NM51_B2_22.RAST.CDS.1373
   Rhea 23299; KEGG R01811; MetaNetX MNXR95296

2. N-Acetyl-D-Mannosamine Kinase (AMANK), EC 2.7.1.60
   N-acetyl-D-mannosamine + ATP => N-acetyl-D-mannosamine 6-phosphate(2-) + ADP + H+  (cytosol)
   Genes: Streptococcus_danieliae_NM51_B2_22.RAST.CDS.1481 or Streptococcus_danieliae_NM51_B2_22.RAST.CDS.1372
   Rhea 25256; KEGG R02705; MetaNetX MNXR95805

3. N-acetylmannosamine 6-phosphate epimerase (AMANAPEr), EC 5.1.3.9
   N-acetyl-D-mannosamine 6-phosphate(2-) <=> N-acetyl-D-glucosamine 6-phosphate(2-)  (cytosol)
   Genes: Streptococcus_danieliae_NM51_B2_22.RAST.CDS.1371 or Streptococcus_danieliae_NM51_B2_22.RAST.CDS.1857
   MetaNetX MNXR81674

4. N-Acetylglucosamine-6-Phosphate Deacetylase (AGDC), EC 3.5.1.25
   N-acetyl-D-glucosamine 6-phosphate(2-) + H2O => Acetate + D-Glucosamine 6-phosphate  (cytosol)
   Genes: Streptococcus_danieliae_NM51_B2_22.RAST.CDS.1531
   Rhea 22939; KEGG R02059; MetaNetX MNXR95528

5. Glucosamine-6-Phosphate Deaminase (G6PDA), EC 3.5.99.6
   D-Glucosamine 6-phosphate + H2O => D-Fructose 6-phosphate + Ammonium  (cytosol)
   Genes: Streptococcus_danieliae_NM51_B2_22.RAST.CDS.1584
   Rhea 12175; KEGG R00765; MetaNetX MNXR99905

6. Glutamine-Fructose-6-Phosphate Transaminase (GF6PTA), EC 2.6.1.16
   D-Fructose 6-phosphate + L-glutamine => D-Glucosamine 6-phosphate + L-glutamate  (cytosol)
   Genes: Streptococcus_danieliae_NM51_B2_22.RAST.CDS.1011
   MetaNetX MNXR100107

7. CMP Sialic Acid Synthase (CMPSAS), EC 2.7.7.43
   N-acetylneuraminate + CTP => CMP-N-acetyl-beta-neuraminate(2-) + Diphosphate  (cytosol)
   Genes: Streptococcus_danieliae_NM51_B2_22.RAST.CDS.617
   MetaNetX MNXR68555

8. UDP-N-Acetylglucosamine Diphosphorylase (UAGDP), EC 2.7.7.23
   N-Acetyl-D-glucosamine 1-phosphate + H+ + UTP => Diphosphate + UDP-N-acetyl-alpha-D-glucosamine(2-)  (cytosol)
   Genes: Streptococcus_danieliae_NM51_B2_22.RAST.CDS.739 and Streptococcus_danieliae_NM51_B2_22.RAST.CDS.739
   MetaNetX MNXR105033

9. UDP-N-acetylglucosamine 2-epimerase (UAG2E), EC 5.1.3.14
   UDP-N-acetyl-alpha-D-glucosamine(2-) <=> UDP-N-acetyl-D-mannosamine  (cytosol)
   MetaNetX MNXR55976

10. beta-1,4-N-acetylmannosaminyltransferase (UACMAMAT), EC 2.4.1.187
   UDP-N-acetyl-D-mannosamine + Undecaprenyl diphospho N-acetyl-glucosamine <=> N-Acetyl-beta-D-mannosaminyl-1,4-N-acetyl-D- glucosaminyldiphosphoundecaprenol + H+ + UDP  (cytosol)
   MetaNetX MNXR71097

11. UDP-N-Acetylglucosamine 4-Epimerase (UAG4E), EC 5.1.3.7
   UDP-N-acetyl-alpha-D-glucosamine(2-) <=> UDP-N-acetyl-D-galactosamine(2-)  (cytosol)
   Genes: Streptococcus_danieliae_NM51_B2_22.RAST.CDS.497 or Streptococcus_danieliae_NM51_B2_22.RAST.CDS.671
   MetaNetX MNXR55978

12. UDP-N-acetylglucosamine 1-carboxyvinyltransferase (EC 2.5.1.7) (UAGCVT_r)
   Phosphoenolpyruvate + UDP-N-acetyl-alpha-D-glucosamine(2-) <=> phosphate + UDP-N-acetyl-3-O-(1-carboxyvinyl)-D-glucosamine  (cytosol)
   Genes: Streptococcus_danieliae_NM51_B2_22.RAST.CDS.594 or Streptococcus_danieliae_NM51_B2_22.RAST.CDS.848
   MetaNetX MNXR55980

13. UDPgalactopyranose mutase (UDPGALM), EC 5.4.99.9
   UDP-D-galactose(2-) => UDP-D-galacto-1,4-furanose  (cytosol)
   Genes: Streptococcus_danieliae_NM51_B2_22.RAST.CDS.207
   MetaNetX MNXR55999

Genes: Streptococcus_danieliae_NM51_B2_22.RAST.CDS.1856, Streptococcus_danieliae_NM51_B2_22.RAST.CDS.1373, Streptococcus_danieliae_NM51_B2_22.RAST.CDS.1531, Streptococcus_danieliae_NM51_B2_22.RAST.CDS.1371, Streptococcus_danieliae_NM51_B2_22.RAST.CDS.1857, Streptococcus_danieliae_NM51_B2_22.RAST.CDS.1481, Streptococcus_danieliae_NM51_B2_22.RAST.CDS.1372, Streptococcus_danieliae_NM51_B2_22.RAST.CDS.617, Streptococcus_danieliae_NM51_B2_22.RAST.CDS.1584, Streptococcus_danieliae_NM51_B2_22.RAST.CDS.1011, Streptococcus_danieliae_NM51_B2_22.RAST.CDS.497, Streptococcus_danieliae_NM51_B2_22.RAST.CDS.671, Streptococcus_danieliae_NM51_B2_22.RAST.CDS.594, Streptococcus_danieliae_NM51_B2_22.RAST.CDS.848, Streptococcus_danieliae_NM51_B2_22.RAST.CDS.739, Streptococcus_danieliae_NM51_B2_22.RAST.CDS.207